MapMan bin: Coenzyme metabolism > chlorophyll metabolism > chlorophyll biosynthesis
Species: Marchantia polymorpha
Database: MapMan bin assignment (MapMan store resource 538)
Identifier: 7.13.1
Parent bin: Coenzyme metabolism > chlorophyll metabolism
Child terms with annotated genes: Coenzyme metabolism > chlorophyll metabolism > chlorophyll biosynthesis > magnesium-chelatase complex (4); Coenzyme metabolism > chlorophyll metabolism > chlorophyll biosynthesis > Mg-protoporphyrin IX O-methyltransferase (CHLM) (1); Coenzyme metabolism > chlorophyll metabolism > chlorophyll biosynthesis > Mg-protoporphyrin IX monomethylester cyclase complex (2); Coenzyme metabolism > chlorophyll metabolism > chlorophyll biosynthesis > protochlorophyllide oxidoreductase (POR) activities (5); Coenzyme metabolism > chlorophyll metabolism > chlorophyll biosynthesis > chlorophyll synthase (CHLG) (1); Coenzyme metabolism > chlorophyll metabolism > chlorophyll biosynthesis > chlorophyllide a oxygenase (CAO) (1); Coenzyme metabolism > chlorophyll metabolism > chlorophyll biosynthesis > divinyl chlorophyllide-a 8-vinyl-reductase (DVR) (1); Coenzyme metabolism > chlorophyll metabolism > chlorophyll biosynthesis > de novo phytyl-diphosphate biosynthesis (1)

Coenzyme metabolism > chlorophyll metabolism > chlorophyll biosynthesis > magnesium-chelatase complex (4):
mapoly0008s0194, mapoly0034s0094, mapoly0040s0099, mapoly0173s0019

Coenzyme metabolism > chlorophyll metabolism > chlorophyll biosynthesis > Mg-protoporphyrin IX O-methyltransferase (CHLM) (1):
- mapoly0112s0034

Coenzyme metabolism > chlorophyll metabolism > chlorophyll biosynthesis > Mg-protoporphyrin IX monomethylester cyclase complex (2):
- mapoly0086s0004
- mapoly0124s0017

Coenzyme metabolism > chlorophyll metabolism > chlorophyll biosynthesis > protochlorophyllide oxidoreductase (POR) activities (5):
- mapoly0125s0036
- mapoly0030s0118
- yp_009479676.1
- yp_009479675.1
- yp_009479606.1

Coenzyme metabolism > chlorophyll metabolism > chlorophyll biosynthesis > chlorophyll synthase (CHLG) (1):
mapoly0045s0080

Coenzyme metabolism > chlorophyll metabolism > chlorophyll biosynthesis > chlorophyllide a oxygenase (CAO) (1):
mapoly0101s0060

Coenzyme metabolism > chlorophyll metabolism > chlorophyll biosynthesis > divinyl chlorophyllide-a 8-vinyl-reductase (DVR) (1):
- mapoly0058s0049

Coenzyme metabolism > chlorophyll metabolism > chlorophyll biosynthesis > de novo phytyl-diphosphate biosynthesis (1):
mapoly0116s0015
